RNA biosynthesis > RNA polymerase II-dependent transcription > transcription co-activation > MEDIATOR complex > head module > component MED11
Saccharum spontaneum, MapMan bin assignment (PLAZA 5.0)

Identifier: 15.3.4.4.1.3
Parent bin: RNA biosynthesis > RNA polymerase II-dependent transcription > transcription co-activation > MEDIATOR complex > head module

Genes assigned to this bin (7):
- Sspon.04G0028140-1B
- Sspon.04G0033830-2D
- Sspon.04G0028120-3D
- Sspon.04G0033830-1C
- Sspon.04G0028120-2C
- Sspon.04G0016360-1A
- Sspon.04G0028120-1B
